# Ribosome - Xylocopilactobacillus apicola
KEGG pathway xap03010
Organism: Xylocopilactobacillus apicola (Prokaryotes > Bacteria > Bacilli > Xylocopilactobacillus)
Projected from a reference pathway through KEGG orthologs, so not all of it need apply to this organism.
Class: Genetic Information Processing > Translation

Genes
  rpsA (XA3_11010): 30S ribosomal protein S1 [K02945]
  rpsB (XA3_08270): 30S ribosomal protein S2 [K02967]
  rpsC (XA3_19740): 30S ribosomal protein S3 [K02982]
  rpsD (XA3_07290): 30S ribosomal protein S4 [K02986]
  rpsE (XA3_19640): 30S ribosomal protein S5 [K02988]
  XA3_02470: hypothetical protein [K02990]
  rpsG (XA3_14750): 30S ribosomal protein S7 [K02992]
  rpsH (XA3_19670): 30S ribosomal protein S8 [K02994]
  rpsI (XA3_20430): 30S ribosomal protein S9 [K02996]
  rpsJ (XA3_19810): 30S ribosomal protein S10 [K02946]
  rpsK (XA3_19570): 30S ribosomal protein S11 [K02948]
  rpsL (XA3_14760): 30S ribosomal protein S12 [K02950]
  rpsM (XA3_19580): 30S ribosomal protein S13 [K02952]
  rpsO (XA3_16960): 30S ribosomal protein S15 [K02956]
  rpsP (XA3_06280): 30S ribosomal protein S16 [K02959]
  rpsQ (XA3_19710): 30S ribosomal protein S17 [K02961]
  rpsR (XA3_02450): 30S ribosomal protein S18 [K02963]
  rpsS (XA3_19760): 30S ribosomal protein S19 [K02965]
  rpsT (XA3_16970): 30S ribosomal protein S20 [K02968]
  rpsU (XA3_10740): 30S ribosomal protein S21 [K02970]
  rplA (XA3_14470): 50S ribosomal protein L1 [K02863]
  rplB (XA3_19770): 50S ribosomal protein L2 [K02886]
  rplC (XA3_19800): 50S ribosomal protein L3 [K02906]
  rplD (XA3_19790): 50S ribosomal protein L4 [K02926]
  rplE (XA3_19680): 50S ribosomal protein L5 [K02931]
  rplF (XA3_19660): 50S ribosomal protein L6 [K02933]
  rplL (XA3_14450): 50S ribosomal protein L7/L12 [K02935]
  rplI (XA3_02430): 50S ribosomal protein L9 [K02939]
  rplJ (XA3_14460): 50S ribosomal protein L10 [K02864]
  rplK (XA3_14480): 50S ribosomal protein L11 [K02867]
  rplM (XA3_20440): 50S ribosomal protein L13 [K02871]
  rplN (XA3_19700): 50S ribosomal protein L14 [K02874]
  rplO (XA3_19620): 50S ribosomal protein L15 [K02876]
  rplP (XA3_19730): 50S ribosomal protein L16 [K02878]
  rplQ (XA3_19550): 50S ribosomal protein L17 [K02879]
  rplR (XA3_19650): 50S ribosomal protein L18 [K02881]
  rplS (XA3_06320): 50S ribosomal protein L19 [K02884]
  rplT (XA3_08120): 50S ribosomal protein L20 [K02887]
  rplU (XA3_05800): 50S ribosomal protein L21 [K02888]
  rplV (XA3_19750): 50S ribosomal protein L22 [K02890]
  rplW (XA3_19780): 50S ribosomal protein L23 [K02892]
  rplX (XA3_19690): 50S ribosomal protein L24 [K02895]
  rpmA (XA3_05810): 50S ribosomal protein L27 [K02899]
  rpmB (XA3_06030): 50S ribosomal protein L28 [K02902]
  rpmC (XA3_19720): 50S ribosomal protein L29 [K02904]
  rpmD (XA3_19630): 50S ribosomal protein L30 [K02907]
  rpmE2 (XA3_09110): 50S ribosomal protein L31 type [K02909]
  rpmF (XA3_11160): 50S ribosomal protein L32 [K02911]
  rpmG1 (XA3_09390): 50S ribosomal protein L33 1 [K02913]
  XA3_21770: hypothetical protein [K02914]
  rpmI (XA3_08110): 50S ribosomal protein L35 [K02916]
  XA3_r00010: 16S ribosomal RNA [K01977]
  XA3_r00040: 16S ribosomal RNA [K01977]
  XA3_r00090: 16S ribosomal RNA [K01977]
  XA3_r00020: 23S ribosomal RNA [K01980]
  XA3_r00050: 23S ribosomal RNA [K01980]
  XA3_r00080: 23S ribosomal RNA [K01980]
  XA3_r00030: 5S ribosomal RNA [K01985]
  XA3_r00060: 5S ribosomal RNA [K01985]
  XA3_r00070: 5S ribosomal RNA [K01985]
